Tetrahydrofolate interconversion in Gallibacterium salpingitidis

Class: One-carbon metabolism. Proteins placed by automatic annotation (unreviewed entries).

Member: glycine hydroxymethyltransferase (EC 2.1.2.1). Genes: glyA (QS62_05700, A0A1A7NYY2)
  (6R)-5,10-methylene-5,6,7,8-tetrahydrofolate + glycine + H2O = (6S)-5,6,7,8-tetrahydrofolate + L-serine [RHEA:15481]
Member: methylenetetrahydrofolate reductase (NADH) (EC 1.5.1.54); methylenetetrahydrofolate reductase [NAD(P)H] (EC 1.5.1.20). Genes: metF (QS62_05155, A0A1A7NZ17)
  (6S)-5-methyl-5,6,7,8-tetrahydrofolate + NAD(+) = (6R)-5,10-methylene-5,6,7,8-tetrahydrofolate + NADH + H(+) [RHEA:19821]
Member: methylenetetrahydrofolate dehydrogenase (NADP(+)) (EC 1.5.1.5); methenyltetrahydrofolate cyclohydrolase (EC 3.5.4.9). Genes: folD (QS62_10975, A0A1A7NNL8)
  (6R)-5,10-methylene-5,6,7,8-tetrahydrofolate + NADP(+) = (6R)-5,10-methenyltetrahydrofolate + NADPH [RHEA:22812]
  (6R)-5,10-methenyltetrahydrofolate + H2O = (6R)-10-formyltetrahydrofolate + H(+) [RHEA:23700]
